Pathway: Chlorocyclohexane and chlorobenzene degradation - Nodularia sphaerocarpa
KEGG pathway nsph00361
Organism: Nodularia sphaerocarpa (Prokaryotes > Bacteria > Cyanobacteriota > Nodularia)
Derived from the reference map by orthology, which does not show that the pathway is active here.
Class: Metabolism > Xenobiotics biodegradation and metabolism

[Reactions]
- 2,5-Dichloro-carboxymethylenebut-2-en-4-olide => 2,5-Dichloro-4-oxohex-2-enedioate. 2,5-Dichloro-carboxymethylenebut-2-en-4-olide + H2O <=> 2,5-Dichloro-4-oxohex-2-enedioate (R06835, EC 3.1.1.45). Catalysed by carboxymethylenebutenolidase: clcD_1 (BDGGKGIB_00447), clcD_2 (BDGGKGIB_00805).
- cis-2-Chloro-4-carboxymethylenebut-2-en-1,4-olide => 2-Chloromaleylacetate. cis-2-Chloro-4-carboxymethylenebut-2-en-1,4-olide + H2O <=> 2-Chloromaleylacetate (R05511, EC 3.1.1.45). Catalysed by carboxymethylenebutenolidase: clcD_1, clcD_2.
- trans-4-Carboxymethylenebut-2-en-4-olide => 2-Maleylacetate. trans-4-Carboxymethylenebut-2-en-4-olide + H2O <=> 2-Maleylacetate (R06838, EC 3.1.1.45). Catalysed by carboxymethylenebutenolidase: clcD_1, clcD_2.
- cis-4-Carboxymethylenebut-2-en-4-olide => 2-Maleylacetate. cis-4-Carboxymethylenebut-2-en-4-olide + H2O <=> 2-Maleylacetate (R03893, EC 3.1.1.45). Catalysed by carboxymethylenebutenolidase: clcD_1, clcD_2.
- Protoanemonin => cis-Acetylacrylate. Protoanemonin + H2O <=> cis-Acetylacrylate (R05510, EC 3.1.1.45). Catalysed by carboxymethylenebutenolidase: clcD_1, clcD_2.
- 2,3,5-Trichlorodienelactone => 2,3,5-Trichloromaleylacetate. 2,3,5-Trichlorodienelactone + H2O <=> 2,3,5-Trichloromaleylacetate (R09136, EC 3.1.1.45). Catalysed by carboxymethylenebutenolidase: clcD_1, clcD_2.
